Notch signaling pathway - Dreissena polymorpha (zebra mussel)
KEGG pathway dpol04330
Organism: Dreissena polymorpha (zebra mussel) (Eukaryotes > Animals > other Protostomes > Mollusks)
Derived from the reference map by orthology, which does not show that the pathway is active here.
Class: Environmental Information Processing > Signal transduction

The Notch signaling pathway is an evolutionarily conserved, intercellular signaling mechanism essential for proper embryonic development in all metazoan organisms in the Animal kingdom. The Notch proteins (Notch1-Notch4 in vertebrates) are single-pass receptors that are activated by the Delta (or Delta-like) and Jagged/Serrate families of membrane-bound ligands. They are transported to the plasma membrane as cleaved, but otherwise intact polypeptides. Interaction with ligand leads to two additional proteolytic cleavages that liberate the Notch intracellular domain (NICD) from the plasma membrane. The NICD translocates to the nucleus, where it forms a complex with the DNA binding protein CSL, displacing a histone deacetylase (HDAc)-co-repressor (CoR) complex from CSL. Components of an activation complex, such as MAML1 and histone acetyltransferases (HATs), are recruited to the NICD-CSL complex, leading to the transcriptional activation of Notch target genes.

Interactions and regulation (reference wiring, genes placed by orthology)
Key: -> activation, -| inhibition, => induced expression, =| repressed expression, --- binding, -+- dissociation, ..> indirect effect, -/- lost interaction, ... state change.
127868751 [FNG] -> 127837147 [NOTCH1] (inhibition)
127837147 [NOTCH1] -> 127843260 [DTX]/127834905 [DTX]/127838918 [DTX]
127837147 [NOTCH1] is linked to 127833770 [RBPSUH] via Notch intracellular domain
127833770 [RBPSUH] => 127881451 [HES1]/127842345 [HES1]; 127867816 [HEY]
127833770 [RBPSUH] --- 127875465 [SNW1]
127874842 [DLL] -> 127837147 [NOTCH1]
127871707 [JAG2] -> 127837147 [NOTCH1] (inhibition)
127848415 [ADAM17]/127831834 [ADAM17] -> 127837147 [NOTCH1]
127872902 [NUMBL] -| 127837147 [NOTCH1]
the complex of 127875124 [PSEN2] + 127873172 [NCSTN] -> 127837147 [NOTCH1]
127878378 [EP300]/127868931 [PCAF] -> 127833770 [RBPSUH]
127832462 [DVL] -| 127837147 [NOTCH1]
the complex of 127851813 [HDAC1_2]/127851814 [HDAC1_2] + 127841986 [CTBP] -| 127833770 [RBPSUH]
127881451 [HES1]/127842345 [HES1] -| 127833770 [RBPSUH]
the complex of 127851813 [HDAC1_2]/127851814 [HDAC1_2] + 127877683 [GRO] -| 127833770 [RBPSUH]
127851813 [HDAC1_2]/127851814 [HDAC1_2] -| 127833770 [RBPSUH]

Genes
127874842: delta-like protein 1 [K06051]
127871707: LOW QUALITY PROTEIN: protein jagged-1b-like [K21635]
127868751: beta-1,3-N-acetylglucosaminyltransferase radical fringe-like isoform X1 [K05948; EC 2.4.1.222]
127837147: neurogenic locus notch homolog protein 1-like isoform X1 [K02599]
127833770: recombining binding protein suppressor of hairless-like isoform X1 [K06053]
127881451: protein hairy-like [K06054]
127842345: transcription factor HES-4-like [K06054]
127867816: hairy/enhancer-of-split related with YRPW motif protein 1-like isoform X1 [K09091]
127832462: segment polarity protein dishevelled homolog DVL-3-like isoform X1 [K02353]
127872902: protein numb-like isoform X1 [K06057]
127843260: E3 ubiquitin-protein ligase DTX3L-like [K06058; EC 2.3.2.27]
127834905: E3 ubiquitin-protein ligase DTX3L-like [K06058; EC 2.3.2.27]
127838918: E3 ubiquitin-protein ligase DTX4-like [K06058; EC 2.3.2.27]
127848415: ADAM 17-like protease isoform X1 [K06059; EC 3.4.24.86]
127831834: ADAM 17-like protease [K06059; EC 3.4.24.86]
127875124: presenilin-1-like isoform X1 [K04522; EC 3.4.23.-]
127873172: nicastrin-like isoform X1 [K06171]
127878378: CREB-binding protein-like [K04498; EC 2.3.1.48]
127868931: histone acetyltransferase KAT2B-like [K06062; EC 2.3.1.48]
127875465: SNW domain-containing protein 1-like [K06063]
127841986: C-terminal-binding protein-like isoform X1 [K04496; EC 1.1.1.428]
127877683: transducin-like enhancer protein 1 isoform X1 [K04497]
127851813: probable histone deacetylase 1-B isoform X1 [K06067; EC 3.5.1.98]
127851814: probable histone deacetylase 1-B [K06067; EC 3.5.1.98]
